Organism: Rattus norvegicus (translated from human by orthology)

Regulation collected from pathway and interaction resources:
A0A0G2JSI8 regulates transcription of [this gene product] [HTRIdb; PMID 20610535]

Target: Hint3
Identifier: F1M9G8